A pathway in Canis familiaris.

Interactions (the order is not curated; it follows the arrows of the diagram):
1. HGF binds MET (PMID 22128289)
2. PTPN11 leads to HRAS
3. HRAS leads to RAF1
4. RAF1 leads to (MAP2K2, MAP2K1)
5. (MAP2K2, MAP2K1) leads to (MAPK1, MAPK3)
6. (MAPK1, MAPK3) leads to (FOS, JUN)
7. (MAPK1, MAPK3) leads to ELK1
8. (FOS, JUN) -> PTGS2 (transcription/translation)
9. PTGS2 leads to Anoikis
10. ELK1 leads to Transcription
11. Transcription leads to Changes in cytoskeleton and cell mobility
12. PTK2 leads to PIK3CA
13. PIK3CA leads to AKT pathway (inhibited by PTEN, GAB1)
14. PIK3CA leads to STAT3 (dashed line)
15. AKT pathway leads to PAK1
16. PAK1 inhibits Anoikis
17. STAT3 leads to Transcription
18. GAB1 leads to CRK
19. GAB1 leads to CRKL
20. CRK leads to MAP4K1 (LOC119876011)
21. MAP4K1 (LOC119876011) leads to MAPK8
22. MAPK8 leads to Transcription
23. Transcription leads to Anoikis
24. CRKL leads to MAP4K1 (LOC119876011)
25. CRKL leads to RAPGEF1
26. CRKL leads to DOCK1
27. RAPGEF1 leads to RAP1A
28. DOCK1 leads to RAC1 pathway
29. (RAP1B, RAP1A) leads to (MAPK1, MAPK3)
30. RAP1B leads to CDC42 pathway
31. RHO pathway leads to Changes in cytoskeleton and cell mobility

Also drawn, without a connecting line: SOS1; GRB2; PXN {P}; PTK2 {P}; PTK2B; SRC; RASA1 {P}

Genes and proteins (35): PTGS2, FOS, PTPN11, ELK1, LOC119876011, PXN, MAPK1, PIK3CA, PAK1, GRB2, MAPK8, MET, PTK2B, JUN, SRC, RAP1B, CRKL, GAB1, HRAS, STAT3, CRK, PTEN, MAP2K2, RAF1, PTK2, RAPGEF1, RASA1, MAPK3, RAP1A, MAP2K1, ITGB1, DOCK1, HGF, ITGA1, SOS1

Pathway name: Hepatocyte growth factor receptor signaling
Canis familiaris pathway, WikiPathways WP313
This pathway was inferred from Homo sapiens pathway WP313.gpml (WP313_r142000) with a 100.0% conversion rate.
Classified as: hepatocyte; scatter factor/hepatocyte growth factor signaling pathway; Rho/Rac/Cdc42 mediated signaling pathway

Signaling pathway of the Hepatocyte Growth Factor Receptor (Homo sapiens) also know as C-Met. The C-Met activation results in the stimulation of a variety of intracellular signalling pathways, which regulate several processes such as: motility, migration, proliferation and invasion.

Proteins on this pathway have targeted assays available via the CPTAC Assay Portal.

Diagram labels: Extracellular; Hepatocyte; AP-1; COX-2; Cytoplasm
Notes on components:
- DOCK1: Interim Symbol: Dock1 predicted and Name: dedicator of cyto-kinesis 1 (predicted)
- SOS1: Son of sevenless homolog 1 (Drosophila) (predicted)
References:
- Organ SL et al. (2011) An overview of the c-MET signaling pathway. Ther Adv Med Oncol. PMID 22128289